ABC transporters - Mycolicibacterium boenickei
KEGG pathway mbok02010
Organism: Mycolicibacterium boenickei (Prokaryotes > Bacteria > Actinomycetota > Mycolicibacterium)
Projected from a reference pathway through KEGG orthologs, so not all of it need apply to this organism.
Class: Environmental Information Processing > Membrane transport

Interactions and regulation (reference wiring, genes placed by orthology)
Key: -> activation, -| inhibition, => induced expression, =| repressed expression, --- binding, -+- dissociation, ..> indirect effect, -/- lost interaction, ... state change.
Sulfate/Thiosulfate is linked to the complex of cysA + cysW + cysT (relation type not given)
Orthophosphate is linked to the complex of pstB + pstA + pstC + pstS (relation type not given)
L-Glutamine is linked to the complex of MBOE_26470 [glnQ] + MBOE_26460 [glnH] (relation type not given)
Orthophosphoric monoester is linked to the complex of phnC + phnE + phnD (relation type not given)
Lipopolysaccharide is linked to the complex of MBOE_08790 [wzt] + MBOE_08810 [wzm] (relation type not given)
Taurine is linked to the complex of MBOE_13330 [tauB] + MBOE_13310 [tauC] + MBOE_13320 [tauA] (relation type not given)
Alkanesulfonate is linked to the complex of ssuB_1 group (ssuB_1, ssuB_2, ssuB_4, MBOE_00770 [ssuB], MBOE_46080 [ssuB]) + MBOE_00780 [ssuC] group (MBOE_00780 [ssuC], MBOE_18280 [ssuC], MBOE_24200 [ssuC], MBOE_30010 [ssuC], MBOE_41670 [ssuC], MBOE_46090 [ssuC]) + MBOE_00790 [ssuA] group (MBOE_00790 [ssuA], MBOE_24210 [ssuA], MBOE_30000 [ssuA], MBOE_41690 [ssuA], MBOE_46100 [ssuA]) (relation type not given)
Spermidine/Putrescine is linked to the complex of potA + MBOE_43340 [potB] + MBOE_43350 [potC] + MBOE_43330 [potD] (relation type not given)
Fe3+ is linked to the complex of fbpC_2 + sfuB + MBOE_50640 [afuA] (relation type not given)
Molybdate is linked to the complex of modC + modB + modA (relation type not given)
L-Cystine is linked to the complex of MBOE_08110 [tcyC] + MBOE_08100 [tcyA] (relation type not given)
L-Glutamate is linked to the complex of MBOE_48650 [gluA] + MBOE_48680 [gluD] + MBOE_48670 [gluC] + MBOE_48660 [gluB] (relation type not given)
Ciprofloxacin/Norfloxacin/Moxifloxacin is linked to the complex of MBOE_61380 [fluoroquinolone transport system ATP-binding protein] + MBOE_61370 [fluoroquinolone transport system permease protein] + MBOE_61360 [fluoroquinolone transport system permease protein] (relation type not given)
Maltose/Maltodextrin is linked to MBOE_28980 [msmX]/MBOE_45330 [msmX] (relation type not given)
Betaine/Choline/L-Proline is linked to the complex of MBOE_08370 [opuA] + MBOE_08350 [opuBD]/MBOE_08360 [opuBD] + MBOE_08380 [opuC] (relation type not given)
Galactose oligosaccharide/Cyclomaltodextrin/Maltodextrin is linked to MBOE_28980 [msmX]/MBOE_45330 [msmX] (relation type not given)
L-Valine/L-Leucine/L-Isoleucine is linked to the complex of MBOE_43540 [livF] + MBOE_43550 [livG] + MBOE_43560 [livM] + MBOE_43570 [livH] + MBOE_31920 [livK]/MBOE_38730 [livK]/MBOE_43580 [livK] (relation type not given)
Melibiose/Raffinose/Isomaltotriose is linked to MBOE_28980 [msmX]/MBOE_45330 [msmX] (relation type not given)
Mannitol/D-Sorbitol is linked to MBOE_28980 [msmX]/MBOE_45330 [msmX] (relation type not given)
Urea is linked to the complex of MBOE_46830 [urtE] + MBOE_46820 [urtD] + MBOE_46810 [urtC] + MBOE_46800 [urtB] + MBOE_46790 [urtA]/MBOE_61340 [urtA] (relation type not given)
Sucrose/Maltose/alpha,alpha-Trehalose is linked to MBOE_28980 [msmX]/MBOE_45330 [msmX] (relation type not given)
alpha,alpha-Trehalose/Maltose is linked to the complex of MBOE_28970 [thuG] + MBOE_28960 [thuF] + MBOE_28950 [thuE] (relation type not given)
Glutathione is linked to the complex of oppD + oppC + MBOE_29690 [gsiC] + MBOE_29660 [gsiB] (relation type not given)
Cellobiose is linked to MBOE_28980 [msmX]/MBOE_45330 [msmX] (relation type not given)
alpha-1,5-L-Arabinobiose/alpha-1,5-L-Arabinotriose/alpha-1,5-L-Arabinotetraose is linked to MBOE_28980 [msmX]/MBOE_45330 [msmX] (relation type not given)
Chitobiose is linked to MBOE_28980 [msmX]/MBOE_45330 [msmX] (relation type not given)
Phospholipid is linked to the complex of MBOE_62700 [mlaF] + MBOE_01250 [mlaE] group (MBOE_01250 [mlaE], MBOE_01260 [mlaE], MBOE_01460 [mlaE], MBOE_01470 [mlaE], MBOE_13500 [mlaE], MBOE_13510 [mlaE], MBOE_20250 [mlaE], MBOE_20260 [mlaE], MBOE_20500 [mlaE], MBOE_20510 [mlaE], MBOE_32080 [mlaE], MBOE_32090 [mlaE], MBOE_39810 [mlaE], MBOE_39820 [mlaE], MBOE_58080 [mlaE], MBOE_58090 [mlaE], MBOE_58610 [mlaE], MBOE_58620 [mlaE]) + mce3B_1 group (mce3B_1, mce4C, mce3B_2, mce3D_1, mce3B_3, mce3D_2, MBOE_01190 [mlaD], MBOE_01200 [mlaD], MBOE_01210 [mlaD], MBOE_01220 [mlaD], MBOE_01230 [mlaD], MBOE_01240 [mlaD], MBOE_01480 [mlaD], MBOE_01510 [mlaD], MBOE_01520 [mlaD], MBOE_01530 [mlaD], MBOE_10400 [mlaD], MBOE_13520 [mlaD], MBOE_13530 [mlaD], MBOE_13540 [mlaD], MBOE_13550 [mlaD], MBOE_13560 [mlaD], MBOE_13570 [mlaD], MBOE_20270 [mlaD], MBOE_20280 [mlaD], MBOE_20290 [mlaD], MBOE_20300 [mlaD], MBOE_20310 [mlaD], MBOE_20320 [mlaD], MBOE_20520 [mlaD], MBOE_20530 [mlaD], MBOE_20540 [mlaD], MBOE_20550 [mlaD], MBOE_20560 [mlaD], MBOE_20570 [mlaD], MBOE_21350 [mlaD], MBOE_32100 [mlaD], MBOE_32110 [mlaD], MBOE_32120 [mlaD], MBOE_32130 [mlaD], MBOE_32140 [mlaD], MBOE_32150 [mlaD], MBOE_39830 [mlaD], MBOE_39850 [mlaD], MBOE_39870 [mlaD], MBOE_39880 [mlaD], MBOE_49120 [mlaD], MBOE_58020 [mlaD], MBOE_58030 [mlaD], MBOE_58040 [mlaD], MBOE_58050 [mlaD], MBOE_58060 [mlaD], MBOE_58070 [mlaD], MBOE_58630 [mlaD], MBOE_58650 [mlaD], MBOE_58670 [mlaD], MBOE_58680 [mlaD]) (relation type not given)
D-Glucose/D-Mannose is linked to MBOE_28980 [msmX]/MBOE_45330 [msmX] (relation type not given)
Biotin is linked to MBOE_22600 [ecfT]/MBOE_35040 [ecfT] (relation type not given)

Genes
MBOE_34440: sulfate ABC transporter substrate-binding protein [K23163]
cysT (MBOE_34450): sulfate ABC transporter permease subunit CysT [K02046]
cysW (MBOE_34460): sulfate ABC transporter permease subunit CysW [K02047]
cysA (MBOE_34470): sulfate/thiosulfate import ATP-binding protein CysA [K02045; EC 7.3.2.3]
MBOE_13320: glycine/betaine ABC transporter substrate-binding protein [K15551]
MBOE_13310: ABC transporter permease [K15552]
MBOE_13330: ABC transporter [K10831; EC 7.6.2.7]
MBOE_00790: ABC transporter substrate-binding protein [K15553]
MBOE_24210: nitrate ABC transporter substrate-binding protein [K15553]
MBOE_30000: sulfonate ABC transporter periplasmic sulfonate-binding protein SsuA [K15553]
MBOE_41690: sulfonate ABC transporter periplasmic sulfonate-binding protein SsuA [K15553]
MBOE_46100: putative nitrate ABC transporter, periplasmic protein [K15553]
MBOE_00780: putative nitrate ABC transporter, permease protein [K15554]
MBOE_18280: binding-protein-dependent transport system inner membrane protein [K15554]
MBOE_24200: ABC transporter permease [K15554]
MBOE_30010: sulfonate ABC transporter permease [K15554]
MBOE_41670: ABC transporter permease [K15554]
MBOE_46090: putative nitrate ABC transporter, permease protein [K15554]
MBOE_00770: ABC transporter ATP-binding protein [K15555; EC 7.6.2.14]
ssuB_1 (MBOE_24190): aliphatic sulfonates import ATP-binding protein SsuB [K15555; EC 7.6.2.14]
ssuB_2 (MBOE_30020): aliphatic sulfonate ABC transporter ATP-binding protein [K15555; EC 7.6.2.14]
ssuB_4 (MBOE_41680): aliphatic sulfonates import ATP-binding protein SsuB [K15555; EC 7.6.2.14]
MBOE_46080: putative nitrate ABC transporter, ATP-binding protein [K15555; EC 7.6.2.14]
modA (MBOE_25040): molybdate-binding protein [K02020]
modB (MBOE_40710): molybdenum transport system permease protein ModB [K02018]
modC (MBOE_40720): molybdenum import ATP-binding protein ModC [K02017; EC 7.3.2.5]
MBOE_50640: iron ABC transporter substrate-binding protein [K02012]
sfuB (MBOE_50650): iron ABC transporter permease [K02011]
fbpC_2 (MBOE_50660): Fe(3+) ions import ATP-binding protein FbpC [K02010; EC 7.2.2.7]
MBOE_43330: twin-arginine translocation pathway signal protein [K11069]
MBOE_43350: ABC transporter permease [K11070]
MBOE_43340: ABC transporter permease [K11071]
potA (MBOE_43320): spermidine/putrescine import ATP-binding protein PotA [K11072; EC 7.6.2.11]
MBOE_08380: hypothetical protein [K05845]
MBOE_08350: ABC transporter permease [K05846]
MBOE_08360: ABC transporter permease [K05846]
MBOE_08370: proline/glycine betaine ABC transporter ATP-binding protein [K05847; EC 7.6.2.9]
MBOE_28980: ABC transporter ATP-binding protein [K10112; EC 7.5.2.-]
MBOE_45330: sugar ABC transporter ATP-binding protein [K10112; EC 7.5.2.-]
MBOE_28950: ABC transporter substrate-binding protein [K10236]
MBOE_28960: ABC transporter permease [K10237]
MBOE_28970: ABC transporter permease [K10238]
MBOE_01190: mammalian cell entry protein [K02067]
MBOE_01200: mammalian cell entry protein [K02067]
MBOE_01210: mammalian cell entry protein [K02067]
MBOE_01220: mammalian cell entry protein [K02067]
MBOE_01230: mammalian cell entry protein [K02067]
MBOE_01240: mammalian cell entry protein [K02067]
MBOE_01480: hypothetical protein [K02067]
mce3B_1 (MBOE_01490): Mce family protein Mce3B [K02067]
mce4C (MBOE_01500): Mce family protein Mce4C [K02067]
MBOE_01510: hypothetical protein [K02067]
MBOE_01520: hypothetical protein [K02067]
MBOE_01530: ABC transporter substrate-binding protein [K02067]
MBOE_10400: MCE-family protein MCE1A [K02067]
MBOE_13520: virulence factor Mce family protein [K02067]
MBOE_13530: mammalian cell entry protein [K02067]
MBOE_13540: mammalian cell entry protein [K02067]
MBOE_13550: mammalian cell entry protein [K02067]
MBOE_13560: mammalian cell entry protein [K02067]
MBOE_13570: mammalian cell entry protein [K02067]
MBOE_20270: virulence factor Mce family protein [K02067]
MBOE_20280: mammalian cell entry protein [K02067]
MBOE_20290: mammalian cell entry protein [K02067]
MBOE_20300: mammalian cell entry protein [K02067]
MBOE_20310: mammalian cell entry protein [K02067]
MBOE_20320: virulence factor Mce [K02067]
MBOE_20520: MCE-family protein Mce4A [K02067]
MBOE_20530: mammalian cell entry protein [K02067]
MBOE_20540: mammalian cell entry protein [K02067]
MBOE_20550: mammalian cell entry protein [K02067]
MBOE_20560: mammalian cell entry protein [K02067]
MBOE_20570: mammalian cell entry protein [K02067]
MBOE_21350: virulence factor Mce family protein [K02067]
MBOE_32100: virulence factor [K02067]
MBOE_32110: mammalian cell entry protein [K02067]
MBOE_32120: mammalian cell entry protein [K02067]
MBOE_32130: mammalian cell entry protein [K02067]
MBOE_32140: virulence factor Mce [K02067]
MBOE_32150: mammalian cell entry protein [K02067]
MBOE_39830: virulence factor [K02067]
mce3B_2 (MBOE_39840): Mce family protein Mce3B [K02067]
MBOE_39850: mammalian cell entry protein [K02067]
mce3D_1 (MBOE_39860): Mce family protein Mce3D [K02067]
MBOE_39870: mammalian cell entry protein [K02067]
MBOE_39880: mammalian cell entry protein [K02067]
MBOE_49120: MCE-family protein MCE1A [K02067]
MBOE_58020: mammalian cell entry protein [K02067]
MBOE_58030: mammalian cell entry protein [K02067]
MBOE_58040: mammalian cell entry protein [K02067]
MBOE_58050: mammalian cell entry protein [K02067]
MBOE_58060: mammalian cell entry protein [K02067]
MBOE_58070: virulence factor [K02067]
MBOE_58630: virulence factor [K02067]
mce3B_3 (MBOE_58640): Mce family protein Mce3B [K02067]
MBOE_58650: mammalian cell entry protein [K02067]
mce3D_2 (MBOE_58660): Mce family protein Mce3D [K02067]
MBOE_58670: mammalian cell entry protein [K02067]
MBOE_58680: mammalian cell entry protein [K02067]
MBOE_01250: ABC transporter permease [K02066]
MBOE_01260: ABC transporter [K02066]
MBOE_01460: putative YrbE family protein [K02066]
MBOE_01470: ABC transporter permease [K02066]
MBOE_13500: ABC transporter permease [K02066]
MBOE_13510: ABC transporter permease [K02066]
MBOE_20250: ABC transporter permease [K02066]
MBOE_20260: ABC transporter permease [K02066]
MBOE_20500: ABC transporter permease [K02066]
MBOE_20510: ABC transporter permease [K02066]
MBOE_32080: ABC transporter permease [K02066]
MBOE_32090: ABC transporter permease [K02066]
MBOE_39810: ABC transporter permease [K02066]
MBOE_39820: ABC transporter permease [K02066]
MBOE_58080: ABC transporter permease [K02066]
MBOE_58090: ABC transporter permease [K02066]
MBOE_58610: ABC transporter permease [K02066]
MBOE_58620: ABC transporter permease [K02066]
MBOE_62700: ABC transporter ATP-binding protein [K02065]
pstS (MBOE_21540): phosphate-binding protein PstS [K02040]
pstC (MBOE_21550): phosphate transport system permease protein [K02037]
pstA (MBOE_21560): phosphate transport system permease protein PstA [K02038]
pstB (MBOE_21570): phosphate import ATP-binding protein PstB [K02036; EC 7.3.2.1]
phnD (MBOE_17790): phosphate-import protein PhnD [K02044]
phnE (MBOE_17770): phosphate-import permease protein PhnE [K02042]
phnC (MBOE_17780): phosphate-import ATP-binding protein PhnC [K02041; EC 7.3.2.2]
MBOE_26460: glutamine ABC transporter permease [K10036, K10037]
MBOE_26470: glutamine ABC transporter ATP-binding protein [K10038; EC 7.4.2.1]
MBOE_48660: glutamate-binding protein [K10005]
MBOE_48670: glutamate ABC transporter permease [K10006]
MBOE_48680: glutamate ABC transporter permease [K10007]
MBOE_48650: arginine ABC transporter ATP-binding protein [K10008; EC 7.4.2.1]
MBOE_08100: ABC transporter substrate-binding protein [K02424, K10009]
MBOE_08110: ABC transporter ATP-binding protein [K10010; EC 7.4.2.1]
MBOE_31920: hypothetical protein [K01999]
MBOE_38730: ABC transporter substrate-binding protein [K01999]
MBOE_43580: branched chain amino acid ABC transporter substrate-binding protein [K01999]
MBOE_43570: branched-chain amino acid ABC transporter permease [K01997]
MBOE_43560: branched-chain amino acid ABC transporter permease [K01998]
MBOE_43550: ABC transporter ATP-binding protein [K01995]
MBOE_43540: ABC transporter ATP-binding protein [K01996]
MBOE_46790: urea ABC transporter substrate-binding protein [K11959]
MBOE_61340: hypothetical protein [K11959]
MBOE_46800: branched-chain amino acid ABC transporter permease [K11960]
MBOE_46810: urea ABC transporter permease subunit UrtC [K11961]
MBOE_46820: ABC transporter ATP-binding protein [K11962]
MBOE_46830: ABC transporter ATP-binding protein [K11963]
MBOE_29660: hypothetical protein [K13889]
MBOE_29690: peptide ABC transporter permease [K13890]
oppC (MBOE_29680): ABC transporter permease [K13891]
oppD (MBOE_29670): ABC transporter ATP-binding protein [K13892]
MBOE_22600: ABC transporter [K16785]
MBOE_35040: hypothetical protein [K16785]
MBOE_08810: sugar ABC transporter permease [K09690]
MBOE_08790: ABC transporter ATP-binding protein [K09691; EC 7.5.2.14]
MBOE_61360: fluoroquinolones export permease Rv2686c/MT2760 [K16905]
MBOE_61370: fluoroquinolones export permease Rv2687c/MT2761 [K16906]
MBOE_61380: ABC transporter ATP-binding protein [K16907; EC 7.6.2.-]
ftsX (MBOE_54070): cell division protein FtsX [K09811]
ftsE (MBOE_54080): cell division ATP-binding protein FtsE [K09812]
MBOE_10540: ABC transporter ATP-binding protein [K14698; EC 7.-.-.-]
MBOE_10530: ABC transporter ATP-binding protein [K14699; EC 7.-.-.-]
MBOE_17880: ABC transporter ATP-binding protein [K11085; EC 7.5.2.6]
MBOE_29550: ABC transporter ATP-binding protein [K18887]
cydC (MBOE_43950): thiol reductant ABC exporter subunit CydC [K16012]
cydD (MBOE_43940): thiol reductant ABC exporter subunit CydD [K16013]
MBOE_35420: ABC transporter permease [K02471]
MBOE_40360: ABC transporter permease [K02471]
MBOE_40370: ABC transporter permease [K02471]
MBOE_55690: putative ABC transporter, ATP-binding protein [K02471]
